A KEGG organism pathway
Organism: Flavobacterium alkalisoli (Prokaryotes > Bacteria > Bacteroidota > Flavobacterium)
Derived from the reference map by orthology, which does not show that the pathway is active here.

Interactions and regulation (reference wiring, genes placed by orthology)
* Key: -> activation, -| inhibition, => induced expression, =| repressed expression, --- binding, -+- dissociation, ..> indirect effect, -/- lost interaction, ... state change.
* FUA48_18100 [MMAB] -> Cob(II)alamin (binding/association)
* Cobamide coenzyme -> scpA/FUA48_00215 [MUT]

Genes
* FUA48_18100: cob(I)yrinic acid a,c-diamide adenosyltransferase [K00798; EC 2.5.1.17]
* FUA48_00215: methylmalonyl-CoA mutase [K01847; EC 5.4.99.2]
* scpA (FUA48_00220): methylmalonyl-CoA mutase [K01847; EC 5.4.99.2]
* FUA48_06690: 5-methyltetrahydrofolate--homocysteine methyltransferase [K00548; EC 2.1.1.13]
* metH (FUA48_06695): methionine synthase [K00548; EC 2.1.1.13]

The pathway described above: Cobalamin transport and metabolism - Flavobacterium alkalisoli
KEGG pathway fak04980
Class: Organismal Systems > Digestive system
